L-threonine degradation via oxydo-reductase pathway in Brevundimonas halotolerans

Class: Amino-acid degradation. Proteins placed by automatic annotation (unreviewed entries).

Sub-pathway: glycine from L-threonine
Step 2 of 2: glycine C-acetyltransferase (EC 2.3.1.29). Genes: kbl (FHS65_000542, A0A7W9A1R8)
  glycine + acetyl-CoA = (2S)-2-amino-3-oxobutanoate + CoA [RHEA:20736]
